A KEGG organism pathway
Organism: Methylobacterium mesophilicum (Prokaryotes > Bacteria > Alphaproteobacteria > Methylobacterium)
Projected from a reference pathway through KEGG orthologs, so not all of it need apply to this organism.
Only part of this genome's gene assignments is listed here.

## Reactions
3-[(3aS,4S,5R,7aS)-5-Hydroxy-7a-methyl-1-oxooctahydro-1H-inden-4-yl]-3-oxopropanoyl-CoA => Acetyl-CoA + (3aS,4S,5R,7aS)-5-Hydroxy-7a-methyl-1-oxooctahydro-1H-indene-4-carboxyl-CoA. 3-[(3aS,4S,5R,7aS)-5-Hydroxy-7a-methyl-1-oxooctahydro-1H-inden-4-yl]-3-oxopropanoyl-CoA + CoA <=> (3aS,4S,5R,7aS)-5-Hydroxy-7a-methyl-1-oxooctahydro-1H-indene-4-carboxyl-CoA + Acetyl-CoA (R13479, EC 2.3.1.16). Catalysed by acetyl-CoA acyltransferase: MMSR116_18990, MMSR116_25010.
9-Carboxy-6-methyl-3,7-dioxononanoyl-CoA => Acetyl-CoA + 7-Carboxy-4-methyl-5-oxoheptanoyl-CoA. 9-Carboxy-6-methyl-3,7-dioxononanoyl-CoA + CoA <=> 7-Carboxy-4-methyl-5-oxoheptanoyl-CoA + Acetyl-CoA (R13483, EC 2.3.1.16). Catalysed by acetyl-CoA acyltransferase: MMSR116_18990, MMSR116_25010.
3,24-Dioxocholest-4-en-26-oyl-CoA => Propanoyl-CoA + 3-Oxochol-4-en-24-oyl-CoA. 3,24-Dioxocholest-4-en-26-oyl-CoA + CoA <=> 3-Oxochol-4-en-24-oyl-CoA + Propanoyl-CoA (R13467, EC 2.3.1.16). Catalysed by acetyl-CoA acyltransferase: MMSR116_18990, MMSR116_25010.
3,22-Dioxochol-4-en-24-oyl-CoA => Acetyl-CoA + 3-Oxopregnene-20-carboxyl-CoA. 3,22-Dioxochol-4-en-24-oyl-CoA + CoA <=> 3-Oxopregnene-20-carboxyl-CoA + Acetyl-CoA (R13471, EC 2.3.1.16). Catalysed by acetyl-CoA acyltransferase: MMSR116_18990, MMSR116_25010.

This pathway is Steroid degradation - Methylobacterium mesophilicum.
KEGG pathway mmes00984
Class: Metabolism > Xenobiotics biodegradation and metabolism
